Pathway: Efferocytosis - Shewanella psychromarinicola
KEGG pathway spsr04148
Organism: Shewanella psychromarinicola (Prokaryotes > Bacteria > other Gammaproteobacteria > Shewanella)
Projected from a reference pathway through KEGG orthologs, so not all of it need apply to this organism.
Class: Cellular Processes > Transport and catabolism

Genes
* EGC80_07740: type III PLP-dependent enzyme [K01581; EC 4.1.1.17]
* petA (EGC80_08320): ubiquinol-cytochrome c reductase iron-sulfur subunit [K00411; EC 7.1.1.8]
